L-tryptophan degradation via kynurenine pathway in Rhodoferax lacus

Class: Amino-acid degradation. Proteins placed by automatic annotation (unreviewed entries).

Sub-pathway: L-kynurenine from L-tryptophan
Step 1 of 2: tryptophan 2,3-dioxygenase (EC 1.13.11.11). Genes: kynA (DIC66_00090, A0A3E1RH43)
  L-tryptophan + O2 = N-formyl-L-kynurenine [RHEA:24536]
